EMBL GEMs Elizabethkingia anophelis NUHP1: 4 hydroxyphenylacetate catabolism
Organism: Elizabethkingia anophelis NUHP1
3 reactions and 2 genes.
The model file names no subsystems; reactions are grouped by the subsystem or pathway that their identifiers have in BiGG, VMH, KEGG or MetaCyc, so a group may be only a fragment of its pathway.

1. 4 hydroxyphenylacetate 3 monooxygenase nadh (HPA3MO), EC 1.14.14.9
   H+ + Nicotinamide adenine dinucleotide - reduced + O2 + 4-Hydroxyphenylacetate → H2O + Nicotinamide adenine dinucleotide + 3-4-Dihydroxyphenylacetate  (cytosol)
   Genes: WP_024565215.1

2. 3 4 dihydroxyphenylacetate 2 3 dioxygenase (DHPDO), EC 1.13.11.15
   O2 + 3-4-Dihydroxyphenylacetate → H+ + 2-Hydroxy-5-carboxymethylmuconate-Semialdehyde  (cytosol)

3. 5 carboxy 2 oxohept 3 enedioate decarboxylation (OPTCCL)
   H+ + 5-Carboxy-2-oxohept-3-enedioate → CO2 + 2-Hydroxyhepta-2-4-dienedioate  (cytosol)
   Genes: WP_024565663.1

Genes: WP_024565215.1, WP_024565663.1